GDP-L-fucose biosynthesis I (from GDP-D-mannose)

Organism: Eucalyptus grandis
Source: EgrandisCyc enzyme list, placed on PMN pathways by enzyme name (computationally predicted pathway/genome database)

Reaction steps:
1. GDP-α-D-mannose => GDP-4-dehydro-α-D-rhamnose + H2O (EC 4.2.1.47; GDPMANDEHYDRA-RXN)
   enzyme: GDP-mannose 4,6-dehydratase, encoded by Eucgr.J02407
2. GDP-4-dehydro-α-D-rhamnose => GDP-4-dehydro-6-deoxy-β-L-galactose (EC 5; FCLEPIM-RXN)
   enzyme: GDP-L-fucose synthase, encoded by Eucgr.C01236
3. GDP-4-dehydro-6-deoxy-β-L-galactose + NADPH + H+ => GDP-β-L-fucose + NADP+ (EC 1; FCLREDUCT-RXN)
   enzyme: GDP-L-fucose synthase, encoded by Eucgr.C01236

Genes (2): Eucgr.J02407, Eucgr.C01236

Identifier: PWY-66
Synonyms: GDP-L-fucose biosynthesis I (de novo synthesis)
Pathway class: GDP-sugar Biosynthesis
Linked pathways: GDP-α-D-mannose -> GDP-mannose biosynthesis; GDP-α-D-mannose -> GDP-mannose biosynthesis
Evidence in the reference record: experimental

Summary (from the reference record of this pathway):
General Information: L-Fucose is an important monosaccharide found in a diverse array of organisms. It is a carbohydrate component of bacterial lipopolysaccharides, mammalian and plant glycoproteins (such as the human antigenic glycoproteins or glycolipids of erythrocyte membranes) and various plant cell wall polysaccharides. It is found in xyloglucans and rhamnogalacturonans I and II. Fucosylation is performed by fucosyltransferases which require the activated form GDP-L-fucose (GDP-Fuc) as the donor substrate. The formation of UDP-Fuc occurs via two routes: a) a de novo synthesis route from GDP-D-mannose (this pathway), and b) a salvage pathway leading to the formation of UDP-Fuc from free L-fucose (GDP-L-fucose biosynthesis II (from L-fucose)). Key Notes on the Enzymes: The de novo synthesis of GDP-Fuc from GDP-D-mannose (GDP-Man) comprises three catalytic steps, a 4,6-dehydration, a 3,5-epimerization, and a 4-reduction. The first reaction step is catalyzed by GDP-D-mannose-4,6-dehydratase which involved the formation of the intermediate GDP-4-keto-6-deoxy-D-mannose. In Arabidopsis, the MUR1 encodes a protein which was shown to possess this catalytic activity. In Arabidopsis, E.coli and humans, the second and third reactions steps have been shown to be catalyzed by a single bifunctional polypeptide: GDP-4-keto-6-deoxymannose-3,5-epimerase-4-reductase [PMID 12881408, 9525924, 8910301]. The coexpression of Arabidopsis thaliana MUR1 and GER1 (encoding for GDP-4-keto-6-deoxymannose-3,5-epimerase-4-reductase) genes in yeast cells led to the production of GDP-Fuc from GDP-Man [PMID 12881408].
